Stilbenoid, diarylheptanoid and gingerol biosynthesis in Cucumis sativus
Subsystem of Path2Models BMID000000142512, a genome-scale metabolic model of Cucumis sativus. It holds 9 reactions and 5 genes.
The model assigns no subsystems; reactions are grouped by the KEGG pathway of their KEGG reaction, so a group may be only a fragment of its pathway. Arrows are two-way because the pipeline did not curate directions.

- CoA + caffeoylshikimate ⇌ caffeoyl-CoA + shikimate in the intracellular. 5-O-caffeoylshikimic acid:shikimate hydroxycinnamoyltransferase (EC 2.3.1.133, 3.1.2.-), encoded by LOC101214857. KEGG R07433.
- CoA + chlorogenate ⇌ caffeoyl-CoA + (-)-quinate in the intracellular. Caffeoyl-CoA:quinate O-(3,4-dihydroxycinnamoyl)transferase (EC 2.3.1.133, 2.3.1.99, 3.1.2.-), encoded by LOC101214857. KEGG R01945.
- 4-coumaroyl-CoA ⇌ caffeoyl-CoA in the intracellular. p-coumaroyl-CoA:caffeoyl-CoA 3-hydroxylase (EC 1.14.13.-), encoded by LOC101217257. KEGG R07436.
- CoA + trans-5-O-(4-coumaroyl)-D-quinate ⇌ 4-coumaroyl-CoA + (-)-quinate in the intracellular. p-coumaroyl-CoA:quinate hydroxycinnamoyltransferase (EC 2.3.1.133), encoded by LOC101214857. KEGG R07432.
- CoA + 4-coumaroylshikimate ⇌ 4-coumaroyl-CoA + shikimate in the intracellular. 4-Coumaroyl-CoA:shikimate O-(hydroxycinnamoyl)transferase (EC 2.3.1.133), encoded by LOC101214857. KEGG R02416.
- H2O + 4-coumaroyl-CoA + NADP(+) ⇌ H(+) + dioxygen + NADPH + (E)-cinnamoyl-CoA(4-) in the intracellular. trans-cinnamate,NADPH:oxygen oxidoreductase (4-hydroxylating) (EC 1.14.13.11), encoded by LOC101205775 or 101223757. KEGG R08815.
- H(+) + trans-5-O-(4-coumaroyl)-D-quinate + dioxygen + NADPH ⇌ chlorogenate + H2O + NADP(+) in the intracellular. trans-5-O-(4-coumaroyl)-D-quinate,NADPH:oxygen oxidoreductase (3'-hydorxylating) (EC 1.14.13.36), encoded by LOC101217257. KEGG R04342.
- H2O + caffeoylshikimate + NADP(+) ⇌ H(+) + 4-coumaroylshikimate + dioxygen + NADPH in the intracellular. trans-5-O-(4-coumaroyl)-D-shikimate,NADPH:oxygen oxidoreductase (3'-hydorxylating) (EC 1.14.13.36), encoded by LOC101217257. KEGG R06582.
- piceatannol ⇌ trans-resveratrol in the intracellular. R04257 (EC 1.14.-.-), encoded by LOC101216852. KEGG R04257.